Organism: Populus trichocarpa
Source: MapMan bin assignment (PLAZA 5.0)

Class-C-I (16):
- LOC7465118 (16.9 kDa class I heat shock protein 2)
- LOC18097975 (18.1 kDa class I heat shock protein-like)
- LOC7467388 (17.3 kDa class I heat shock protein)
- LOC7458103 (18.1 kDa class I heat shock protein)
- LOC127905708 (18.1 kDa class I heat shock protein-like)
- LOC18095065 (18.2 kDa class I heat shock protein)
- LOC18110133 (17.5 kDa class I heat shock protein)
- LOC7454971 (class I heat shock protein)
- LOC7467387 (18.1 kDa class I heat shock protein)
- LOC18097977 (18.1 kDa class I heat shock protein)
- LOC18109033 (18.1 kDa class I heat shock protein-like)
- LOC7478626 (18.1 kDa class I heat shock protein)
- LOC18102191 (18.1 kDa class I heat shock protein)
- LOC127904769 (17.3 kDa class I heat shock protein-like)
- LOC7494466 (18.1 kDa class I heat shock protein)
- LOC7475790 (17.3 kDa class I heat shock protein)

Class-PX (1):
LOC18106628

Class-P (1):
- LOC7496429 (small heat shock protein, chloroplastic)

Class-ER (1):
LOC7494393

Class-C-II (1):
LOC7462237

Class-C-III (2):
LOC7483571, Potri.001G164200

Class-C-IV (2):
LOC7484059, LOC7485496

Class-C-V (1):
- LOC18111270 (15.4 kDa class V heat shock protein)

Class-C-VI (2):
- LOC7454403 (21.7 kDa class VI heat shock protein)
- LOC18095886 (21.7 kDa class VI heat shock protein)

Class-C-VII (1):
LOC7461973

Class-M-I (3):
LOC7479202, LOC7488174, LOC7471619

Class-M-II (1):
LOC7475116

MapMan bin: Protein homeostasis > protein quality control > smallHsp holdase chaperone activities
Identifier: 19.1.8
Parent bin: Protein homeostasis > protein quality control
Child terms with annotated genes: Protein homeostasis > protein quality control > smallHsp holdase chaperone activities > class-C-I protein (16); Protein homeostasis > protein quality control > smallHsp holdase chaperone activities > class-PX protein (1); Protein homeostasis > protein quality control > smallHsp holdase chaperone activities > class-P protein (1); Protein homeostasis > protein quality control > smallHsp holdase chaperone activities > class-ER protein (1); Protein homeostasis > protein quality control > smallHsp holdase chaperone activities > class-C-II protein (1); Protein homeostasis > protein quality control > smallHsp holdase chaperone activities > class-C-III protein (2); Protein homeostasis > protein quality control > smallHsp holdase chaperone activities > class-C-IV protein (2); Protein homeostasis > protein quality control > smallHsp holdase chaperone activities > class-C-V protein (1); Protein homeostasis > protein quality control > smallHsp holdase chaperone activities > class-C-VI protein (2); Protein homeostasis > protein quality control > smallHsp holdase chaperone activities > class-C-VII protein (1); Protein homeostasis > protein quality control > smallHsp holdase chaperone activities > class-M-I protein (3); Protein homeostasis > protein quality control > smallHsp holdase chaperone activities > class-M-II protein (1)
